One subsystem of ecModel_batch_curated (Yeast-Species-GEMs, ec_Komagataella_pastoris_GEM), a genome-scale metabolic model of Komagataella pastoris: 81 reactions and 48 genes.

- 3-methyl-2-oxobutanoate + H+ -> CO2 + isobutyraldehyde in the cytoplasm. 3-methyl-2-oxobutanoate decarboxylase (EC 4.1.1.-, 4.1.1.1, 4.1.1.43, 4.1.1.74), encoded by PDC6 or PDC1 or PDC5.
- H+ + isobutyraldehyde + NADPH -> isobutanol + NADP(+) in the cytoplasm. aldehyde dehydrogenase (isobutyl alcohol, NADP) (EC 1.1.1.2), encoded by ADH7 or ADH6.
- acetaldehyde + H2O + NADP(+) -> acetate + 2 H+ + NADPH in the cytoplasm. aldehyde dehydrogenase (acetaldehyde, NADP) (EC 1.2.1.4), encoded by ALD6.
- acetate + ATP + CoA + 2.9551e-08 prot_C4R4G6 -> acetyl-CoA + AMP + diphosphate in the cytoplasm. acetyl-CoA synthetase (No1), encoded by ACS1.
- H2O + indol-3-ylacetaldehyde + NADP(+) -> 2 H+ + indole-3-acetate + NADPH in the cytoplasm. aldehyde dehydrogenase (indole-3-acetaldehyde, NADP) (EC 1.2.1.4), encoded by ALD6.
- H+ + isobutyraldehyde + NADH + 8.0515e-06 prot_C4R6A5 -> isobutanol + NAD in the cytoplasm. aldehyde dehydrogenase (isobutyl alcohol, NAD) (No1), encoded by SFA1.
- (S)-3-methyl-2-oxopentanoate + H+ -> 2-methylbutanal + CO2 in the cytoplasm. 3-methyl-2-oxopentanoate decarboxylase (EC 4.1.1.-, 4.1.1.1, 4.1.1.43, 4.1.1.74), encoded by THI3 or PDC6 or PDC1 or PDC5.
- 2-methylbutanal + H+ + NADPH -> 2-methylbutanol + NADP(+) in the cytoplasm. aldehyde dehydrogenase (2-methylbutanol, NADP) (EC 1.1.1.-, 1.1.1.2), encoded by ADH7 or YPR1 or ADH6.
- 2-methylbutanal + H+ + NADH + 8.0515e-06 prot_C4R6A5 -> 2-methylbutanol + NAD in the cytoplasm. aldehyde dehydrogenase (2-methylbutanol, NAD) (No1), encoded by SFA1.
- 4-methyl-2-oxopentanoate + H+ -> 3-methylbutanal + CO2 in the cytoplasm. 4-methyl-2-oxopentanoate decarboxylase (EC 4.1.1.-), encoded by THI3.
- 3-methylbutanal + H+ + NADPH -> isoamylol + NADP(+) in the cytoplasm. aldehyde dehydrogenase (isoamyl alcohol, NADP) (EC 1.1.1.2), encoded by ADH7 or ADH6.
- 3-methylbutanal + H+ + NADH + 8.0515e-06 prot_C4R6A5 -> isoamylol + NAD in the cytoplasm. aldehyde dehydrogenase (isoamyl alcohol, NAD) (No1), encoded by SFA1.
- acetate + ATP + CoA -> acetyl-CoA + AMP + diphosphate in the nucleus. acetyl-CoA synthetase nuclear (EC 6.2.1.1), encoded by ACS2.
- acetaldehyde + H+ + NADH -> ethanol + NAD in the mitochondrion. mitochondrial alcohol dehydrogenase (EC 1.1.1.1), encoded by ADH3.
- 2-methylbutanal + H+ + NADH -> 2-methylbutanol + NAD in the mitochondrion. aldehyde dehydrogenase (2-methylbutanol, NAD) (EC 1.1.1.1), encoded by ADH3.
- H+ + NADH + phenylacetaldehyde -> 2-phenylethanol + NAD in the mitochondrion. aldehyde dehydrogenase (2-phenylethanol, NAD) (EC 1.1.1.1), encoded by ADH3.
- H+ + NADPH + phenylacetaldehyde -> 2-phenylethanol + NADP(+) in the cytoplasm. aldehyde dehydrogenase (2-phenylethanol, NADP) (EC 1.1.1.2), encoded by ADH7 or ADH6.
- 3-aminopropanal + H2O + NAD -> beta-alanine + 2 H+ + NADH in the cytoplasm. aldehyde dehydrogenase (3-aminopropanal, NAD) (EC 1.2.1.3), encoded by HFD1 or ALD3 or ALD2.
- acetaldehyde + H2O + NAD -> acetate + 2 H+ + NADH in the mitochondrion. aldehyde dehydrogenase (acetylaldehyde, NAD) (EC 1.2.1.5), encoded by ALD4.
- acetate [mitochondrion] + ATP [mitochondrion] + CoA [mitochondrion] + 2.9551e-08 prot_C4R4G6 [cytoplasm] -> acetyl-CoA [mitochondrion] + AMP [mitochondrion] + diphosphate [mitochondrion]. acetyl-CoA synthetase (No1), encoded by ACS1.
- acetaldehyde + H2O + NADP(+) -> acetate + 2 H+ + NADPH in the mitochondrion. aldehyde dehydrogenase (acetylaldehyde, NADP) (EC 1.2.1.5), encoded by ALD5 or ALD4.
- H2O + indol-3-ylacetaldehyde + NAD -> 2 H+ + indole-3-acetate + NADH in the mitochondrion. aldehyde dehydrogenase (indole-3-acetaldehyde, NAD) (EC 1.2.1.5), encoded by ALD4.
- H2O + indol-3-ylacetaldehyde + NADP(+) -> 2 H+ + indole-3-acetate + NADPH in the mitochondrion. aldehyde dehydrogenase (indole-3-acetaldehyde, NADP) (EC 1.2.1.5), encoded by ALD5 or ALD4.
- 3-methylbutanal + H+ + NADH -> isoamylol + NAD in the mitochondrion. aldehyde dehydrogenase (isoamyl alcohol, NAD) (EC 1.1.1.1), encoded by ADH3.
- H+ + isobutyraldehyde + NADH -> isobutanol + NAD in the mitochondrion. aldehyde dehydrogenase (isobutyl alcohol, NAD) (EC 1.1.1.1), encoded by ADH3.
- H2O + NAD + phenylacetaldehyde -> 2 H+ + NADH + phenylacetic acid in the cytoplasm. aldehyde dehydrogenase (phenylacetaldehyde, NAD) (EC 1.2.1.3), encoded by ALD3 or ALD2.
- H+ + indol-3-ylacetaldehyde + NADH -> NAD + tryptophol in the mitochondrion. aldehyde dehydrogenase (tryptophol, NAD) (EC 1.1.1.1), encoded by ADH3.
- 4-aminobutanal + H2O + NAD -> gamma-aminobutyrate + 2 H+ + NADH in the mitochondrion. Aminobutyraldehyde dehydrogenase (EC 1.2.1.5), encoded by ALD4.
- H+ + indole-3-pyruvate -> CO2 + indol-3-ylacetaldehyde in the cytoplasm. indole-3-pyruvate decarboxylase (EC 4.1.1.-, 4.1.1.1, 4.1.1.43, 4.1.1.74), encoded by PDC6 or PDC1 or PDC5.
- H+ + indol-3-ylacetaldehyde + NADH + 8.0515e-06 prot_C4R6A5 -> NAD + tryptophol in the cytoplasm. aldehyde dehydrogenase (tryptophol, NAD) (No1), encoded by SFA1.
- ATP + oxaloacetate -> ADP + CO2 + phosphoenolpyruvate in the cytoplasm. phosphoenolpyruvate carboxykinase (EC 4.1.1.49), encoded by PCK1.
- H2O + phosphoenolpyruvate -> 2-phospho-D-glyceric acid in the cytoplasm. enolase (reversible) (EC 4.2.1.11), encoded by ERR2 or ENO1 or ENO2 or ERR3 or ERR1.
- 2-phospho-D-glyceric acid -> H2O + phosphoenolpyruvate in the cytoplasm. enolase (EC 4.2.1.11), encoded by ERR2 or ENO1 or ENO2 or ERR3 or ERR1.
- ADP + H+ + phosphoenolpyruvate + 8.6697e-08 prot_C4R1P9 -> ATP + pyruvate in the cytoplasm. pyruvate kinase (No1), encoded by PYK2.
- H+ + pyruvate -> acetaldehyde + CO2 in the cytoplasm. pyruvate decarboxylase (EC 4.1.1.-, 4.1.1.1, 4.1.1.43, 4.1.1.74), encoded by PDC6 or PDC1 or PDC5.
- 2 acetaldehyde -> (R)-acetoin in the cytoplasm. acetaldehyde condensation (EC 4.1.1.-, 4.1.1.1, 4.1.1.43, 4.1.1.74), encoded by PDC6 or PDC1 or PDC5.
- acetaldehyde + H+ + pyruvate -> (R)-acetoin + CO2 in the cytoplasm. pyruvate decarboxylase (acetoin-forming) (EC 4.1.1.-, 4.1.1.1, 4.1.1.43, 4.1.1.74), encoded by PDC6 or PDC1 or PDC5.
- acetaldehyde + H+ + NADH -> ethanol + NAD in the cytoplasm. alcohol dehydrogenase, (acetaldehyde to ethanol) (EC 1.1.1.1), encoded by ADH5 or ADH1.
- ethanol + NAD -> acetaldehyde + H+ + NADH in the cytoplasm. alcohol dehydrogenase (ethanol to acetaldehyde) (EC 1.1.1.1), encoded by ADH2.
- acetaldehyde + H2O + NAD -> acetate + H+ + NADH in the cytoplasm. acetaldehyde dehydrogenase (EC 1.2.1.3), encoded by HFD1 or ALD2 or ALD5 or ALD4.
- 2-phospho-D-glyceric acid -> pmet_r_0893_REV in the cytoplasm. phosphoglycerate mutase (reversible) (arm), encoded by YOR283W or GPM1.
- 8.6806e-08 prot_C4QX32 + pmet_r_0893_REV -> 3-phosphonato-D-glycerate(3-) in the cytoplasm. phosphoglycerate mutase (reversible) (No1), encoded by YOR283W.
- 3-phosphonato-D-glycerate(3-) -> pmet_r_0893 in the cytoplasm. phosphoglycerate mutase (arm), encoded by YOR283W or GPM1.
- pmet_r_0893 + 8.6806e-08 prot_C4QX32 -> 2-phospho-D-glyceric acid in the cytoplasm. phosphoglycerate mutase (No1), encoded by YOR283W.
- 8.6806e-08 prot_C4R5P4 + pmet_r_0893 -> 2-phospho-D-glyceric acid in the cytoplasm. phosphoglycerate mutase (No2), encoded by GPM1.
- 3-phosphonato-D-glycerate(3-) + ATP + 3.0325e-07 prot_C4QY07 -> 1,3-bisphospho-D-glycerate + ADP in the cytoplasm. phosphoglycerate kinase (reversible) (No1), encoded by PGK1.
- 1,3-bisphospho-D-glycerate + 8.6806e-08 prot_C4R5P4 -> 2,3-bisphospho-D-glyceric acid + H+ in the cytoplasm. diphosphoglyceromutase (No1), encoded by GPM1.
- 2,3-bisphospho-D-glyceric acid + H+ + 8.6806e-08 prot_C4R5P4 -> 1,3-bisphospho-D-glycerate in the cytoplasm. diphosphoglyceromutase (reversible) (No1), encoded by GPM1.
- 1,3-bisphospho-D-glycerate + ADP + 1.055e-07 prot_C4QY07 -> 3-phosphonato-D-glycerate(3-) + ATP in the cytoplasm. phosphoglycerate kinase (No1), encoded by PGK1.
- 1,3-bisphospho-D-glycerate + H+ + NADH + 3.7742e-06 prot_C4R0P1 -> glyceraldehyde 3-phosphate + NAD + phosphate in the cytoplasm. glyceraldehyde-3-phosphate dehydrogenase (reversible) (No1), no gene assigned.
- glyceraldehyde 3-phosphate + NAD + phosphate + 6.2846e-07 prot_C4R0P1 -> 1,3-bisphospho-D-glycerate + H+ + NADH in the cytoplasm. glyceraldehyde-3-phosphate dehydrogenase (No1), no gene assigned.
- dihydroxyacetone phosphate + glyceraldehyde 3-phosphate + 0.13889 prot_C4QW09 -> D-fructose 1,6-bisphosphate in the cytoplasm. fructose-bisphosphate aldolase (reversible) (No1), encoded by FBA1.
- D-fructose 1,6-bisphosphate + H2O -> D-fructose 6-phosphate + phosphate in the cytoplasm. fructose-bisphosphatase (EC 3.1.3.11), encoded by FBP1.
- ATP + D-fructose 6-phosphate + 7.7809e-07 prot_Q92448 -> ADP + D-fructose 1,6-bisphosphate + H+ in the cytoplasm. phosphofructokinase (No1), encoded by PFK1.
- D-fructose 1,6-bisphosphate + 4.3066e-06 prot_C4QW09 -> dihydroxyacetone phosphate + glyceraldehyde 3-phosphate in the cytoplasm. fructose-bisphosphate aldolase (No1), encoded by FBA1.
- dihydroxyacetone phosphate + 3.4722e-07 prot_C4R626 -> glyceraldehyde 3-phosphate in the cytoplasm. triose-phosphate isomerase (No1), encoded by TPI1.
- glyceraldehyde 3-phosphate + 1.7944e-10 prot_C4R626 -> dihydroxyacetone phosphate in the cytoplasm. triose-phosphate isomerase (reversible) (No1), encoded by TPI1.
- D-glyceraldehyde + dihydroxyacetone phosphate + 0.13889 prot_C4QW09 -> D-fructose 1-phosphate in the cytoplasm. D-fructose 1-phosphate D-glyceraldehyde-3-phosphate-lyase (reversible) (No1), encoded by FBA1.
- D-fructose 1-phosphate + 4.5687e-05 prot_C4QW09 -> D-glyceraldehyde + dihydroxyacetone phosphate in the cytoplasm. D-fructose 1-phosphate D-glyceraldehyde-3-phosphate-lyase (No1), encoded by FBA1.
- D-erythrose 4-phosphate + dihydroxyacetone phosphate + 0.13889 prot_C4QW09 -> sedoheptulose 1,7-bisphosphate in the cytoplasm. sedoheptulose 1,7-bisphosphate D-glyceraldehyde-3-phosphate-lyase (reversible) (No1), encoded by FBA1.
- sedoheptulose 1,7-bisphosphate -> phosphate + sedoheptulose 7-phosphate in the cytoplasm. sedoheptulose bisphosphatase (EC 3.1.3.37), encoded by SHB17.
- ATP + sedoheptulose 7-phosphate + 7.7809e-07 prot_Q92448 -> ADP + H+ + sedoheptulose 1,7-bisphosphate in the cytoplasm. phosphofructokinase (s7p) (No1), encoded by PFK1.
- sedoheptulose 1,7-bisphosphate + 0.092593 prot_C4QW09 -> D-erythrose 4-phosphate + dihydroxyacetone phosphate in the cytoplasm. sedoheptulose 1,7-bisphosphate D-glyceraldehyde-3-phosphate-lyase (No1), encoded by FBA1.
- D-fructose 6-phosphate + 4.2735e-07 prot_C4R4L7 -> D-glucose 6-phosphate in the cytoplasm. glucose-6-phosphate isomerase (reversible) (No1), encoded by PGI1.
- D-glucose 6-phosphate -> D-glucose 1-phosphate in the cytoplasm. phosphoglucomutase (EC 5.4.2.2), encoded by PGM2 or PGM1.
- D-glucose 1-phosphate -> D-glucose 6-phosphate in the cytoplasm. phosphoglucomutase (reversible) (EC 5.4.2.2), encoded by PGM2 or PGM1.
- D-glucose 6-phosphate + 1.0046e-07 prot_C4R4L7 -> D-fructose 6-phosphate in the cytoplasm. glucose-6-phosphate isomerase (No1), encoded by PGI1.
- 8.6806e-08 prot_C4R5P4 + pmet_r_0893_REV -> 3-phosphonato-D-glycerate(3-) in the cytoplasm. phosphoglycerate mutase (reversible) (No2), encoded by GPM1.
- H+ + NADH + phenylacetaldehyde + 8.0515e-06 prot_C4R6A5 -> 2-phenylethanol + NAD in the cytoplasm. aldehyde dehydrogenase (2-phenylethanol, NAD) (No1), encoded by SFA1.
- formaldehyde + glutathione + NAD + 0.0010404 prot_C4R6A5 -> H+ + NADH + S-formylglutathione in the cytoplasm. formaldehyde dehydrogenase (No1), encoded by SFA1.
- ATP + D-fructose + 3.1222e-08 prot_C4QYU3 -> ADP + D-fructose 6-phosphate + H+ in the cytoplasm. hexokinase (D-fructose:ATP) (No1), encoded by HXK2.
- ATP + D-glucose + 1.8618e-07 prot_C4QYU3 -> ADP + D-glucose 6-phosphate + H+ in the cytoplasm. hexokinase (D-glucose:ATP) (No1), no gene assigned.
- ATP + D-mannose + 1.8618e-07 prot_C4QYU3 -> ADP + D-mannose 6-phosphate + H+ in the cytoplasm. hexokinase (D-mannose:ATP) (No1), encoded by HXK2.
- CoA [mitochondrion] + NAD [mitochondrion] + pyruvate [mitochondrion] + 5.7156e-07 prot_C4R312 [cytoplasm] + 5.7156e-07 prot_C4QVY5 [cytoplasm] + 5.7156e-07 prot_C4QXW5 [cytoplasm] + 5.7156e-07 prot_C4QYX8 [cytoplasm] + 5.7156e-07 prot_C4R290 [cytoplasm] -> acetyl-CoA [mitochondrion] + CO2 [mitochondrion] + NADH [mitochondrion]. pyruvate dehydrogenase (No1), encoded by PDB1 and PDA1 and LPD1 and PDX1 and LAT1.
- alpha-D-ribose 1-phosphate(2-) -> ribose-5-phosphate in the cytoplasm. phosphopentomutase (EC 5.4.2.2, 5.4.2.7), encoded by PGM1 or PGM2 or PRM15.
- ribose-5-phosphate -> alpha-D-ribose 1-phosphate(2-) in the cytoplasm. phosphopentomutase (reversible) (EC 5.4.2.2, 5.4.2.7), encoded by PGM1 or PGM2 or PRM15.
- UDP-D-glucose -> UDP-D-galactose in the cytoplasm. UDPglucose 4-epimerase (EC 5.1.3.2, 5.1.3.3), encoded by GAL10.
- UDP-D-galactose -> UDP-D-glucose in the cytoplasm. UDPglucose 4-epimerase (reversible) (EC 5.1.3.2, 5.1.3.3), encoded by GAL10.
- dihydrolipoamide [mitochondrion] + NAD [mitochondrion] + 3.0899e-07 prot_C4QV80 [cytoplasm] + 3.0899e-07 prot_C4QZL6 [cytoplasm] + 3.0899e-07 prot_C4R312 [cytoplasm] -> H+ [mitochondrion] + lipoamide [mitochondrion] + NADH [mitochondrion]. glycine-cleavage complex (lipoamide) (No1), encoded by KGD2 and LPD1 and KGD1.
- 2-oxoglutarate [mitochondrion] + H+ [mitochondrion] + lipoamide [mitochondrion] + 4.2801e-07 prot_C4QV80 [cytoplasm] + 4.2801e-07 prot_C4QZL6 [cytoplasm] + 4.2801e-07 prot_C4R312 [cytoplasm] -> CO2 [mitochondrion] + S(8)-succinyldihydrolipoamide [mitochondrion]. oxoglutarate dehydrogenase (lipoamide) (No1), encoded by KGD2 and LPD1 and KGD1.
- CoA [mitochondrion] + S(8)-succinyldihydrolipoamide [mitochondrion] + 3.0899e-07 prot_C4QV80 [cytoplasm] + 3.0899e-07 prot_C4QZL6 [cytoplasm] + 3.0899e-07 prot_C4R312 [cytoplasm] -> dihydrolipoamide [mitochondrion] + succinyl-CoA [mitochondrion]. oxoglutarate dehydrogenase (dihydrolipoamide S-succinyltransferase) (No1), encoded by KGD2 and LPD1 and KGD1.

Subsystem: Gluconeogenesis